A KEGG organism pathway
Organism: Halorubrum sp. PV6 (Prokaryotes > Archaea > Methanobacteriota > Halorubrum)
The steps and any description are KEGG's general ones. This genome's genes are matched to them by orthology.
Only part of this genome's gene assignments is listed here.

Reaction sequence 1
1) Phosphoenolpyruvate + CO2 => Oxaloacetate. Orthophosphate + Oxaloacetate <=> H2O + Phosphoenolpyruvate + CO2 (R00345, EC 4.1.1.31). Catalysed by phosphoenolpyruvate carboxylase: DOS48_11680.
2) Oxaloacetate => (S)-Malate. (S)-Malate + NAD+ <=> Oxaloacetate + NADH + H+ (R00342, EC 1.1.1.37). Catalysed by malate dehydrogenase: DOS48_13275.

Further reactions
  3-Phospho-D-glycerate => 3-Phospho-D-glyceroyl phosphate. ATP + 3-Phospho-D-glycerate <=> ADP + 3-Phospho-D-glyceroyl phosphate (R01512, EC 2.7.2.3). Catalysed by phosphoglycerate kinase: pgk (DOS48_12015).
  3-Phospho-D-glyceroyl phosphate => D-Glyceraldehyde 3-phosphate. D-Glyceraldehyde 3-phosphate + Orthophosphate + NAD+ <=> 3-Phospho-D-glyceroyl phosphate + NADH + H+ (R01061, EC 1.2.1.12, 1.2.1.59). Catalysed by glyceraldehyde 3-phosphate dehydrogenase (phosphorylating): gap (DOS48_12010); glyceraldehyde-3-phosphate dehydrogenase (NAD(P)+) (phosphorylating): DOS48_08135.
  3-Phospho-D-glyceroyl phosphate => D-Glyceraldehyde 3-phosphate. D-Glyceraldehyde 3-phosphate + Orthophosphate + NADP+ <=> 3-Phospho-D-glyceroyl phosphate + NADPH + H+ (R01063, EC 1.2.1.59). Catalysed by glyceraldehyde-3-phosphate dehydrogenase (NAD(P)+) (phosphorylating): DOS48_08135.
  D-Glyceraldehyde 3-phosphate <=> Glycerone phosphate (R01015, EC 5.3.1.1). Catalysed by triosephosphate isomerase (TIM): tpiA (DOS48_03235).
  D-Glyceraldehyde 3-phosphate + Glycerone phosphate => D-Fructose 1,6-bisphosphate. D-Fructose 1,6-bisphosphate <=> Glycerone phosphate + D-Glyceraldehyde 3-phosphate (R01068, EC 4.1.2.13). Catalysed by fructose-bisphosphate aldolase, class I: DOS48_12435.
  D-Fructose 1,6-bisphosphate => D-Fructose 6-phosphate. D-Fructose 1,6-bisphosphate + H2O <=> D-Fructose 6-phosphate + Orthophosphate (R00762, EC 3.1.3.11). Catalysed by fructose-1,6-bisphosphatase I: DOS48_12430.
  D-Erythrose 4-phosphate + Glycerone phosphate => Sedoheptulose 1,7-bisphosphate. Sedoheptulose 1,7-bisphosphate <=> Glycerone phosphate + D-Erythrose 4-phosphate (R01829, EC 4.1.2.13). Catalysed by fructose-bisphosphate aldolase, class I: DOS48_12435.
  D-Ribose 5-phosphate <=> D-Ribulose 5-phosphate (R01056, EC 5.3.1.6). Catalysed by ribose 5-phosphate isomerase A: DOS48_13200.
  (S)-Malate <=> Pyruvate + CO2. (S)-Malate + NADP+ <=> Pyruvate + CO2 + NADPH + H+ (R00216, EC 1.1.1.40). Catalysed by malate dehydrogenase (oxaloacetate-decarboxylating)(NADP+): DOS48_07340.

The pathway described above: Carbon fixation in photosynthetic organisms - Halorubrum sp. PV6
KEGG pathway halp00710
Class: Metabolism > Energy metabolism

Modules complete in this genome
  CAM (Crassulacean acid metabolism), dark (M00168)
